One subsystem of EMBL GEMs Acinetobacter harbinensis HITLi 7, a genome-scale metabolic model of Acinetobacter harbinensis HITLi 7: 3 reactions and 2 genes.
The model file names no subsystems; reactions are grouped by the subsystem or pathway that their identifiers have in BiGG, VMH, KEGG or MetaCyc, so a group may be only a fragment of its pathway.

1. L-2,3,4,5-tetrahydrodipicolinate N2-acetyltransferase, EC 2.3.1.89
   Acetyl-CoA + H2O + 2,3,4,5-Tetrahydrodipicolinate → Coenzyme A + N-Acetyl-L-2-amino-6-oxopimelate  (cytosol)
   Genes: WP_039623239.1

2. E N-acetyl-L,L-diaminopimelate aminotransferase, EC 2.6.1.-
   L-Glutamate + N-Acetyl-L-2-amino-6-oxopimelate ⇌ 2-Oxoglutarate + N6-Acetyl-LL-2,6-diaminoheptanedioate  (cytosol)
   Genes: WP_039622950.1

3. N-acetyl-L,L-diaminopimelate deacetylase, EC 3.5.1.47
   H2O + N6-Acetyl-LL-2,6-diaminoheptanedioate ⇌ LL-2,6-Diaminoheptanedioate + Acetate  (cytosol)

Genes: WP_039622950.1, WP_039623239.1

Subsystem: Lysine biosynthesis